Organism: Erigeron canadensis
Source: MapMan bin assignment (PLAZA 5.0)

Genes assigned to this bin (1):
- ECA238G2744

MapMan bin: Photosynthesis > photophosphorylation > chlororespiration > NADH dehydrogenase-like (NDH) complex > lumen subcomplex L > component PnsL1
Identifier: 1.1.8.1.4.1
Parent bin: Photosynthesis > photophosphorylation > chlororespiration > NADH dehydrogenase-like (NDH) complex > lumen subcomplex L
